Nitrate reduction (assimilation) in Luteimonas viscosa

Class: Nitrogen metabolism. Proteins placed by automatic annotation (unreviewed entries).

Other members. Genes: FZO89_08270 (A0A5D4XNM3)
